Pantothenate biosynthesis III

Organism: Ficus carica
Source: Plant Reactome R-FCR-1119568; GO: pantothenate biosynthetic process (GO:0015940)

Inferred computationally, by protein orthology, from the curated rice pathway; names of forms and residue numbers follow that pathway's proteins.

Parent pathway: Cofactor biosyntheses

Steps:

Step 1. pantoyl lactone+beta-alanine->pantothenate
Equation: pantoyl lactone + b-Ala -> PanK
Takes place in: cytosol
Catalysed by: FCD_00000324, pantoate-beta-alanine ligase activity (EC 6.3.2.1)
Where:
  pantoyl lactone = (R)-pantolactone
  b-Ala = beta-alanine zwitterion
  PanK = (R)-pantothenate
Leads on, in another pathway, to: Pantothenate kinase (in Pantothenate and coenzyme A biosynthesis III)

Participating genes (1): FCD_00000324